Organism: Hymenobacter lapidiphilus. Proteins placed by automatic annotation (unreviewed entries).

Sub-pathway: lipid IV(A) from (3R)-3-hydroxytetradecanoyl-[acyl-carrier-protein] and UDP-N-acetyl-alpha-D-glucosamine
Step 2 of 6: UDP-3-O-acyl-N-acetylglucosamine deacetylase (EC 3.5.1.108); 3-hydroxyacyl-[acyl-carrier-protein] dehydratase (EC 4.2.1.59). Genes: lpxC (HW554_14535, A0A7Y7U732)
  a UDP-3-O-[(3R)-3-hydroxyacyl]-N-acetyl-alpha-D-glucosamine + H2O = a UDP-3-O-[(3R)-3-hydroxyacyl]-alpha-D-glucosamine + acetate [RHEA:67816]
  a (3R)-hydroxyacyl-[ACP] = a (2E)-enoyl-[ACP] + H2O [RHEA:13097]
Step 6 of 6: tetraacyldisaccharide 4'-kinase (EC 2.7.1.130). Genes: lpxK (HW554_15335, A0A7Y7PRA4)
  a lipid A disaccharide + ATP = a lipid IVA + ADP + H(+) [RHEA:67840]

Pathway: lipid IV(A) biosynthesis (glycolipid biosynthesis) in Hymenobacter lapidiphilus.
